EMBL GEMs Endozoicomonas numazuensis DSM 25634: Carbohydrates and related molecules
Organism: Endozoicomonas numazuensis DSM 25634
6 reactions and 3 genes.
The model file names no subsystems; reactions are grouped by the subsystem or pathway that their identifiers have in BiGG, VMH, KEGG or MetaCyc, so a group may be only a fragment of its pathway.

reaction | equation | compartment | EC | gene rule | PMID
Aldehyde dehydrogenase  propanal  NAD | H2O + NAD+ + Propanal -> 2 H+ + NADH + Propionate (n-C3:0) | cytosol | - | WP_051786332.1 | -
Beta glucosidase  cellobiose | H2O + Cellobiose -> 2 D-Glucose | extracellular space | 3.2.1.21, 3.2.1.74 | WP_034835928.1 | -
Beta glucosidase  methyl alpha D glucoside | H2O + Alpha Methyl D glucoside -> D-Glucose + Methanol | extracellular space | 3.2.1.21 | WP_034835928.1 | -
Beta glucosidase | H2O + Beta Methylglucoside -> D-Glucose + Methanol | extracellular space | 3.2.1.21 | WP_034835928.1 | -
Inositol catabolic reactions  lumped | ATP + 2-Inosose -> ADP + Dihydroxyacetone phosphate + 2 H+ + Malonate semialdehyde | cytosol | - | - | -
Salicin 6 phosphate glucohydrolase | H2O + Salicin 6-phosphate -> D-Glucose 6-phosphate + 2 Hydroxymethyl phenol | cytosol | 3.2.1.86 | WP_034838434.1 | -